Organism: Pararcticibacter amylolyticus. Proteins placed by automatic annotation (unreviewed entries).

Sub-pathway: phosphatidylethanolamine from CDP-diacylglycerol
Step 2 of 2: phosphatidylserine decarboxylase (EC 4.1.1.65). Genes: psd (DDR33_09410, A0A2U2PIC5)
  a 1,2-diacyl-sn-glycero-3-phospho-L-serine + H(+) = a 1,2-diacyl-sn-glycero-3-phosphoethanolamine + CO2 [RHEA:20828]

Pathway: phosphatidylethanolamine biosynthesis (phospholipid metabolism) in Pararcticibacter amylolyticus.
